# Folate biosynthesis - Eulemur rufifrons (Bennett's brown lemur)
KEGG pathway eruf00790
Organism: Eulemur rufifrons (Bennett's brown lemur) (Eukaryotes > Animals > Mammals > Primates)
The steps and any description are KEGG's general ones. This genome's genes are matched to them by orthology.
Only part of this genome's gene assignments is listed here.
Class: Metabolism > Metabolism of cofactors and vitamins

[Tetrahydrobiopterin biosynthesis, GTP => BH4 (module M00842, complete in this genome)]
Step 1: GTP => Formamidopyrimidine nucleoside triphosphate. GTP + H2O <=> Formamidopyrimidine nucleoside triphosphate (R00428, EC 3.5.4.16). Catalysed by GTP cyclohydrolase IA: GCH1 (138380352).
Step 2: Formamidopyrimidine nucleoside triphosphate => 2,5-Diaminopyrimidine nucleoside triphosphate. Formamidopyrimidine nucleoside triphosphate + H2O <=> 2,5-Diaminopyrimidine nucleoside triphosphate + Formate (R05046, EC 3.5.4.16). Catalysed by GTP cyclohydrolase IA: GCH1.
Step 3: 2,5-Diaminopyrimidine nucleoside triphosphate <=> 2,5-Diamino-6-(5'-triphosphoryl-3',4'-trihydroxy-2'-oxopentyl)-amino-4-oxopyrimidine (R05048, EC 3.5.4.16). Catalysed by GTP cyclohydrolase IA: GCH1.
Step 4: 2,5-Diamino-6-(5'-triphosphoryl-3',4'-trihydroxy-2'-oxopentyl)-amino-4-oxopyrimidine => 7,8-Dihydroneopterin 3'-triphosphate. 7,8-Dihydroneopterin 3'-triphosphate + H2O <=> 2,5-Diamino-6-(5'-triphosphoryl-3',4'-trihydroxy-2'-oxopentyl)-amino-4-oxopyrimidine (R04639, EC 3.5.4.16). Catalysed by GTP cyclohydrolase IA: GCH1.
Step 5: 7,8-Dihydroneopterin 3'-triphosphate => 6-Pyruvoyltetrahydropterin. 7,8-Dihydroneopterin 3'-triphosphate <=> 6-Pyruvoyltetrahydropterin + Triphosphate (R04286, EC 4.2.3.12). Catalysed by 6-pyruvoyltetrahydropterin/6-carboxytetrahydropterin synthase: PTS (138383823).
Step 6: 6-Pyruvoyltetrahydropterin => Tetrahydrobiopterin. Tetrahydrobiopterin + 2 NADP+ <=> 6-Pyruvoyltetrahydropterin + 2 NADPH + 2 H+ (R08208, EC 1.1.1.153). Catalysed by sepiapterin reductase: SPR (138399642).

[Molybdenum cofactor biosynthesis, GTP => molybdenum cofactor (module M00880, complete in this genome)]
Step 1: GTP => (8S)-3',8-Cyclo-7,8-dihydroguanosine 5'-triphosphate. GTP + S-Adenosyl-L-methionine + Reduced acceptor <=> (8S)-3',8-Cyclo-7,8-dihydroguanosine 5'-triphosphate + 5'-Deoxyadenosine + L-Methionine + Acceptor (R09394, EC 4.1.99.22). Catalysed by GTP 3',8-cyclase / cyclic pyranopterin monophosphate synthase: MOCS1 (138395895).
Step 2: (8S)-3',8-Cyclo-7,8-dihydroguanosine 5'-triphosphate => Precursor Z. (8S)-3',8-Cyclo-7,8-dihydroguanosine 5'-triphosphate + H2O <=> Precursor Z + Diphosphate (R11372, EC 4.6.1.17). Catalysed by GTP 3',8-cyclase / cyclic pyranopterin monophosphate synthase: MOCS1.
Step 3: Precursor Z => Molybdopterin. Precursor Z + 2 Thiocarboxy-[sulfur-carrier protein] <=> Molybdopterin + 2 Sulfur-carrier protein (R09395, EC 2.8.1.12). Catalysed by molybdopterin synthase catalytic subunit: MOCS2 (138398427).
Step 4: Molybdopterin => Adenylated molybdopterin. ATP + Molybdopterin <=> Diphosphate + Adenylated molybdopterin (R09726, EC 2.7.7.75). Catalysed by gephyrin: GPHN (138395214).
Step 5: Adenylated molybdopterin => Molybdoenzyme molybdenum cofactor. Adenylated molybdopterin + Molybdate <=> Molybdoenzyme molybdenum cofactor + AMP + H2O (R09735, EC 2.10.1.1). Catalysed by gephyrin: GPHN.

[Tetrahydrofolate biosynthesis, GTP => THF (module M00126, partly present)]
Step 1: GTP => Formamidopyrimidine nucleoside triphosphate. Reaction R00428 (GCH1), as in step 1 of module M00842.
Step 2: Formamidopyrimidine nucleoside triphosphate => 2,5-Diaminopyrimidine nucleoside triphosphate. Reaction R05046 (GCH1), as in step 2 of module M00842.
Step 3: 2,5-Diaminopyrimidine nucleoside triphosphate => 2,5-Diamino-6-(5'-triphosphoryl-3',4'-trihydroxy-2'-oxopentyl)-amino-4-oxopyrimidine. Reaction R05048 (GCH1), as in step 3 of module M00842.
Step 4: 2,5-Diamino-6-(5'-triphosphoryl-3',4'-trihydroxy-2'-oxopentyl)-amino-4-oxopyrimidine => 7,8-Dihydroneopterin 3'-triphosphate. Reaction R04639 (GCH1), as in step 4 of module M00842.
Step 5: 7,8-Dihydroneopterin 3'-triphosphate => Dihydroneopterin phosphate. Reaction R04638.
Step 6: Dihydroneopterin phosphate => 7,8-Dihydroneopterin. Reaction R04621.
- Alternative to steps 5-6: 7,8-Dihydroneopterin 3'-triphosphate => 7,8-Dihydroneopterin. 7,8-Dihydroneopterin 3'-triphosphate + 3 H2O <=> 7,8-Dihydroneopterin + 3 Orthophosphate (R04620, EC 3.1.3.1). Catalysed by alkaline phosphatase: 138380976, ALPL (138390496).
Step 7: 7,8-Dihydroneopterin => 6-(Hydroxymethyl)-7,8-dihydropterin. Reaction R03504.
Step 8: 6-(Hydroxymethyl)-7,8-dihydropterin => 6-Hydroxymethyl-7,8-dihydropterin diphosphate. Reaction R03503.
Step 9: From the product of step 7: 6-(Hydroxymethyl)-7,8-dihydropterin => Dihydropteroate. Reaction R03066.
Step 10: From the product of step 8: 6-Hydroxymethyl-7,8-dihydropterin diphosphate => Dihydropteroate. Reaction R03067.
Step 11: Dihydropteroate => Dihydrofolate. ATP + Dihydropteroate + L-Glutamate <=> ADP + Orthophosphate + Dihydrofolate (R02237, EC 6.3.2.17). Catalysed by folylpolyglutamate synthase: FPGS (138388500).
Step 12: Dihydrofolate <=> Tetrahydrofolate. Tetrahydrofolate + NAD+ <=> Dihydrofolate + NADH + H+ (R00936, EC 1.5.1.3). Catalysed by dihydrofolate reductase: DHFR (138397896), 138398648. Alternatively: Tetrahydrofolate + NADP+ <=> Dihydrofolate + NADPH + H+ (R00939, EC 1.5.1.3). Catalysed by dihydrofolate reductase: DHFR, 138398648.

[Further reactions]
- 7,8-Dihydroneopterin 3'-triphosphate => 6-Carboxy-5,6,7,8-tetrahydropterin. 7,8-Dihydroneopterin 3'-triphosphate + H2O <=> 6-Carboxy-5,6,7,8-tetrahydropterin + Acetaldehyde + Triphosphate (R09959, EC 4.1.2.50). Catalysed by 6-pyruvoyltetrahydropterin/6-carboxytetrahydropterin synthase: PTS.
- Dihydrofolate <=> Folate. Dihydrofolate + NAD+ <=> Folate + NADH + H+ (R02235, EC 1.5.1.3). Catalysed by dihydrofolate reductase: DHFR, 138398648.
- Folate => Tetrahydrofolate. Tetrahydrofolate + 2 NAD+ <=> Folate + 2 NADH + 2 H+ (R00937, EC 1.5.1.3). Catalysed by dihydrofolate reductase: DHFR, 138398648.
- Tetrahydrofolate <=> THF-L-glutamate. ATP + Tetrahydrofolate + L-Glutamate <=> ADP + Orthophosphate + THF-L-glutamate (R00942, EC 6.3.2.17). Catalysed by folylpolyglutamate synthase: FPGS.
- Folate => Tetrahydrofolate. Tetrahydrofolate + 2 NADP+ <=> Folate + 2 NADPH + 2 H+ (R00940, EC 1.5.1.3). Catalysed by dihydrofolate reductase: DHFR, 138398648.
- Dihydrofolate <=> Folate. Dihydrofolate + NADP+ <=> Folate + NADPH + H+ (R02236, EC 1.5.1.3). Catalysed by dihydrofolate reductase: DHFR, 138398648.
- 6-Pyruvoyltetrahydropterin => 6-Lactoyl-5,6,7,8-tetrahydropterin. 6-Lactoyl-5,6,7,8-tetrahydropterin + NADP+ <=> 6-Pyruvoyltetrahydropterin + NADPH + H+ (R04285, EC 1.1.1.184). Catalysed by carbonyl reductase 1: 138386094.
- 6-Lactoyl-5,6,7,8-tetrahydropterin => Tetrahydrobiopterin. Tetrahydrobiopterin + NADP+ <=> 6-Lactoyl-5,6,7,8-tetrahydropterin + NADPH + H+ (R01813, EC 1.1.1.153). Catalysed by sepiapterin reductase: SPR.
- Tetrahydrobiopterin => 4a-Hydroxytetrahydrobiopterin. L-Phenylalanine + Tetrahydrobiopterin + Oxygen <=> L-Tyrosine + 4a-Hydroxytetrahydrobiopterin (R07211, EC 1.14.16.1). Catalysed by phenylalanine-4-hydroxylase: PAH (138396516).
- 4a-Hydroxytetrahydrobiopterin => Dihydrobiopterin. 4a-Hydroxytetrahydrobiopterin <=> Dihydrobiopterin + H2O (R04734, EC 4.2.1.96). Catalysed by 4a-hydroxytetrahydrobiopterin dehydratase: PCBD1 (138375997), PCBD2 (138392883).
- Dihydrobiopterin <=> Tetrahydrobiopterin. Dihydrobiopterin + NADH + H+ <=> Tetrahydrobiopterin + NAD+ (R01793, EC 1.5.1.34). Catalysed by dihydropteridine reductase: QDPR (138399615).
- Tetrahydrobiopterin => 4a-Hydroxytetrahydrobiopterin. L-Tyrosine + Tetrahydrobiopterin + Oxygen <=> 3,4-Dihydroxy-L-phenylalanine + 4a-Hydroxytetrahydrobiopterin (R07212, EC 1.14.16.2). Catalysed by tyrosine 3-monooxygenase: TH (138384721).
- Tetrahydrobiopterin => 4a-Hydroxytetrahydrobiopterin. L-Tryptophan + Tetrahydrobiopterin + Oxygen <=> 5-Hydroxy-L-tryptophan + 4a-Hydroxytetrahydrobiopterin (R07213, EC 1.14.16.4). Catalysed by tryptophan 5-monooxygenase: TPH1 (138384273), TPH2 (138396897).
- Dihydrobiopterin <=> Tetrahydrobiopterin. Dihydrobiopterin + NADPH + H+ <=> Tetrahydrobiopterin + NADP+ (R01794, EC 1.5.1.34). Catalysed by dihydropteridine reductase: QDPR.
- 7,8-Dihydrobiopterin => Tetrahydrobiopterin. Tetrahydrobiopterin + NADP+ <=> 7,8-Dihydrobiopterin + NADPH + H+ (R11765, EC 1.5.1.3). Catalysed by dihydrofolate reductase: DHFR, 138398648.
- Sepiapterin => 7,8-Dihydrobiopterin. 7,8-Dihydrobiopterin + NADP+ <=> Sepiapterin + NADPH + H+ (R02975, EC 1.1.1.153, 1.1.1.184). Catalysed by sepiapterin reductase: SPR; carbonyl reductase 1: 138386094.
- 6-Pyruvoyltetrahydropterin => 6-(1'-Hydroxy-2'-oxopropyl)-tetrahydropterin. 6-(1'-Hydroxy-2'-oxopropyl)-tetrahydropterin + NADP+ <=> 6-Pyruvoyltetrahydropterin + NADPH + H+ (R11763, EC 1.1.1.153). Catalysed by sepiapterin reductase: SPR.
- Molybdoenzyme molybdenum cofactor => Thio-molybdenum cofactor. Molybdoenzyme molybdenum cofactor + L-Cysteine + Reduced acceptor + H+ <=> Thio-molybdenum cofactor + L-Alanine + H2O + Acceptor (R11583, EC 2.8.1.9). Catalysed by molybdenum cofactor sulfurtransferase: MOCOS (138383465).
- THF-polyglutamate <=> THF-polyglutamate. ATP + THF-polyglutamate(n) + L-Glutamate <=> ADP + Orthophosphate + THF-polyglutamate(n+1) (R04241, EC 6.3.2.17). Catalysed by folylpolyglutamate synthase: FPGS.
- THF-polyglutamate => Tetrahydrofolate. THF-polyglutamate + (n-1) H2O <=> Tetrahydrofolate + (n-1) L-Glutamate (R04242, EC 3.4.19.9). Catalysed by gamma-glutamyl hydrolase: GGH (138381858).

[Modules complete in this genome]
- Tetrahydrobiopterin biosynthesis, GTP => BH4 (M00842)
- Molybdenum cofactor biosynthesis, GTP => molybdenum cofactor (M00880)
